Guanine degradation in Vireo altiloquus

Class: Purine metabolism. Proteins placed by automatic annotation (unreviewed entries).

Sub-pathway: xanthine from guanine
Step 1 of 1: guanine deaminase (EC 3.5.4.3). Genes: Gda (VIRALT_R13172, A0A7K5KZ11)
  guanine + H2O + H(+) = xanthine + NH4(+) [RHEA:14665]
